Fatty acid biosynthesis in Leifsonia aquatica

Class: Lipid metabolism. Proteins placed by automatic annotation (unreviewed entries).

Member: beta-ketoacyl-[acyl-carrier-protein] synthase III (EC 2.3.1.180). Genes: fabH (FHX33_001167, A0A7W4UUG4)
  malonyl-[ACP] + acetyl-CoA + H(+) = 3-oxobutanoyl-[ACP] + CO2 + CoA [RHEA:12080]
Member: beta-ketoacyl-[acyl-carrier-protein] synthase I (EC 2.3.1.41); beta-ketoacyl-[acyl-carrier-protein] synthase II (EC 2.3.1.179). Genes: FHX33_001165 (A0A7W4UUE4)
  a fatty acyl-[ACP] + malonyl-[ACP] + H(+) = a 3-oxoacyl-[ACP] + holo-[ACP] + CO2 [RHEA:22836]
  (9Z)-hexadecenoyl-[ACP] + malonyl-[ACP] + H(+) = 3-oxo-(11Z)-octadecenoyl-[ACP] + holo-[ACP] + CO2 [RHEA:55040]
Other members. Genes: acpP (FHX33_001166, A0A7W4UUA5)
